Thiamine diphosphate biosynthesis in Faucicola atlantae

Class: Cofactor biosynthesis. Proteins placed by automatic annotation (unreviewed entries).

Sub-pathway: thiamine phosphate from 4-amino-2-methyl-5-diphosphomethylpyrimidine and 4-methyl-5-(2-phosphoethyl)-thiazole
Step 1 of 1: thiamine phosphate synthase (EC 2.5.1.3). Genes: thiE (A9306_02895, A0A1B8QLJ8)
  4-methyl-5-(2-phosphooxyethyl)-thiazole + 4-amino-2-methyl-5-(diphosphooxymethyl)pyrimidine + H(+) = thiamine phosphate + diphosphate [RHEA:22328]
  2-[(2R,5Z)-2-carboxy-4-methylthiazol-5(2H)-ylidene]ethyl phosphate + 4-amino-2-methyl-5-(diphosphooxymethyl)pyrimidine + 2 H(+) = thiamine phosphate + CO2 + diphosphate [RHEA:47844]
  2-(2-carboxy-4-methylthiazol-5-yl)ethyl phosphate + 4-amino-2-methyl-5-(diphosphooxymethyl)pyrimidine + 2 H(+) = thiamine phosphate + CO2 + diphosphate [RHEA:47848]

Sub-pathway: thiamine diphosphate from thiamine phosphate
Step 1 of 1: thiamine-phosphate kinase (EC 2.7.4.16). Genes: thiL (A9306_07905, A0A1B8QER2)
  thiamine phosphate + ATP = thiamine diphosphate + ADP [RHEA:15913]

Not placed at a step:
Member: phosphomethylpyrimidine synthase (EC 4.1.99.17). Genes: thiC (A9306_02345, A0A1B8Q9I7)
  5-amino-1-(5-phospho-beta-D-ribosyl)imidazole + S-adenosyl-L-methionine = 4-amino-2-methyl-5-(phosphooxymethyl)pyrimidine + CO + 5'-deoxyadenosine + formate + L-methionine + 3 H(+) [RHEA:24840]
Member: thiazole synthase (EC 2.8.1.10). Genes: thiG (A9306_00845, A0A1B8QFG5)
  [ThiS sulfur-carrier protein]-C-terminal-Gly-aminoethanethioate + 2-iminoacetate + 1-deoxy-D-xylulose 5-phosphate = [ThiS sulfur-carrier protein]-C-terminal Gly-Gly + 2-[(2R,5Z)-2-carboxy-4-methylthiazol-5(2H)-ylidene]ethyl phosphate + 2 H2O + H(+) [RHEA:26297]
Other members. Genes: A9306_02585 (A0A1B8Q9I1)
